EMBL GEMs Ekhidna lutea DSM 19307: Cell Envelope Biosynthesis
Organism: Ekhidna lutea DSM 19307
123 reactions and 38 genes.
The model file names no subsystems; reactions are grouped by the subsystem or pathway that their identifiers have in BiGG, VMH, KEGG or MetaCyc, so a group may be only a fragment of its pathway.

1. 3-oxoacyl-[acyl-carrier-protein] reductase (n-C4:0) (3OAR40), EC 1.1.1.100
   Acetoacetyl-ACP + H+ + Nicotinamide adenine dinucleotide phosphate - reduced ⇌ (3R)-3-Hydroxyacyl-[acyl-carrier protein] + Nicotinamide adenine dinucleotide phosphate  (cytosol)
   Genes: WP_089355012.1 or WP_089355355.1 or WP_089355582.1

2. 3-hydroxyacyl-[acyl-carrier-protein] dehydratase (n-C4:0) (3HAD40), EC 4.2.1.58
   (3R)-3-Hydroxyacyl-[acyl-carrier protein] → But-2-enoyl-[acyl-carrier protein] + H2O  (cytosol)
   Genes: WP_089355563.1

3. Enoyl-[acyl-carrier-protein] reductase (NADH) (n-C4:0) (EAR40x), EC 2.3.1.-
   But-2-enoyl-[acyl-carrier protein] + H+ + Nicotinamide adenine dinucleotide - reduced → Butyryl-ACP (n-C4:0ACP) + Nicotinamide adenine dinucleotide  (cytosol)
   Genes: WP_089357637.1 or WP_089358303.1

4. 3-oxoacyl-[acyl-carrier-protein] synthase (n-C6:0) (3OAS60), EC 2.3.1.86
   Butyryl-ACP (n-C4:0ACP) + H+ + Malonyl-[acyl-carrier protein] → 3-Oxohexanoyl-[acyl-carrier protein] + Acyl carrier protein + CO2  (cytosol)
   Genes: WP_089355562.1 or WP_089355612.1 or WP_089356103.1 or WP_089358164.1

5. 3-oxoacyl-[acyl-carrier-protein] reductase (n-C6:0) (3OAR60), EC 2.3.1.86
   3-Oxohexanoyl-[acyl-carrier protein] + H+ + Nicotinamide adenine dinucleotide phosphate - reduced ⇌ (R)-3-Hydroxyhexanoyl-[acyl-carrier protein] + Nicotinamide adenine dinucleotide phosphate  (cytosol)
   Genes: WP_089355012.1 or WP_089355355.1 or WP_089355582.1

6. 3-hydroxyacyl-[acyl-carrier-protein] dehydratase (n-C6:0) (3HAD60), EC 4.2.1.59
   (R)-3-Hydroxyhexanoyl-[acyl-carrier protein] → H2O + Trans-Hex-2-enoyl-[acyl-carrier protein]  (cytosol)
   Genes: WP_089355563.1

7. Enoyl-[acyl-carrier-protein] reductase (NADH) (n-C6:0) (EAR60x), EC 2.3.1.-
   H+ + Nicotinamide adenine dinucleotide - reduced + Trans-Hex-2-enoyl-[acyl-carrier protein] → Hexanoyl-ACP (n-C6:0ACP) + Nicotinamide adenine dinucleotide  (cytosol)
   Genes: WP_089357637.1 or WP_089358303.1

8. 3-oxoacyl-[acyl-carrier-protein] synthase (n-C8:0) (3OAS80), EC 2.3.1.86
   H+ + Hexanoyl-ACP (n-C6:0ACP) + Malonyl-[acyl-carrier protein] → 3-Oxooctanoyl-[acyl-carrier protein] + Acyl carrier protein + CO2  (cytosol)
   Genes: WP_089355562.1 or WP_089355612.1 or WP_089356103.1 or WP_089358164.1

9. 3-oxoacyl-[acyl-carrier-protein] reductase (n-C8:0) (3OAR80), EC 2.3.1.86
   3-Oxooctanoyl-[acyl-carrier protein] + H+ + Nicotinamide adenine dinucleotide phosphate - reduced ⇌ (R)-3-Hydroxyoctanoyl-[acyl-carrier protein] + Nicotinamide adenine dinucleotide phosphate  (cytosol)
   Genes: WP_089355012.1 or WP_089355355.1 or WP_089355582.1

10. 3-hydroxyacyl-[acyl-carrier-protein] dehydratase (n-C8:0) (3HAD80), EC 4.2.1.59
   (R)-3-Hydroxyoctanoyl-[acyl-carrier protein] → H2O + Trans-Oct-2-enoyl-[acyl-carrier protein]  (cytosol)
   Genes: WP_089355563.1

11. Enoyl-[acyl-carrier-protein] reductase (NADH) (n-C8:0) (EAR80x), EC 2.3.1.-
   H+ + Nicotinamide adenine dinucleotide - reduced + Trans-Oct-2-enoyl-[acyl-carrier protein] → Nicotinamide adenine dinucleotide + Octanoyl-ACP (n-C8:0ACP)  (cytosol)
   Genes: WP_089357637.1 or WP_089358303.1

12. 3-oxoacyl-[acyl-carrier-protein] synthase (n-C10:0) (3OAS100), EC 2.3.1.86
   H+ + Malonyl-[acyl-carrier protein] + Octanoyl-ACP (n-C8:0ACP) → 3-Oxodecanoyl-[acyl-carrier protein] + Acyl carrier protein + CO2  (cytosol)
   Genes: WP_089355562.1 or WP_089355612.1 or WP_089356103.1 or WP_089358164.1

13. 3-oxoacyl-[acyl-carrier-protein] reductase (n-C10:0) (3OAR100), EC 2.3.1.86
   3-Oxodecanoyl-[acyl-carrier protein] + H+ + Nicotinamide adenine dinucleotide phosphate - reduced ⇌ (R)-3-Hydroxydecanoyl-[acyl-carrier protein] + Nicotinamide adenine dinucleotide phosphate  (cytosol)
   Genes: WP_089355012.1 or WP_089355355.1 or WP_089355582.1

14. 3-hydroxyacyl-[acyl-carrier-protein] dehydratase (n-C10:0) (3HAD100), EC 4.2.1.59
   (R)-3-Hydroxydecanoyl-[acyl-carrier protein] → H2O + Trans-Dec-2-enoyl-[acyl-carrier protein]  (cytosol)
   Genes: WP_089355563.1

15. Enoyl-[acyl-carrier-protein] reductase (NADH) (n-C10:0) (EAR100x), EC 2.3.1.-
   H+ + Nicotinamide adenine dinucleotide - reduced + Trans-Dec-2-enoyl-[acyl-carrier protein] → Decanoyl-ACP (n-C10:0ACP) + Nicotinamide adenine dinucleotide  (cytosol)
   Genes: WP_089357637.1 or WP_089358303.1

16. 3-oxoacyl-[acyl-carrier-protein] synthase (n-C12:0) (3OAS120), EC 2.3.1.86
   Decanoyl-ACP (n-C10:0ACP) + H+ + Malonyl-[acyl-carrier protein] → 3-Oxododecanoyl-[acyl-carrier protein] + Acyl carrier protein + CO2  (cytosol)
   Genes: WP_089355562.1 or WP_089355612.1 or WP_089356103.1 or WP_089358164.1

17. 3-oxoacyl-[acyl-carrier-protein] reductase (n-C12:0) (3OAR120), EC 2.3.1.86
   3-Oxododecanoyl-[acyl-carrier protein] + H+ + Nicotinamide adenine dinucleotide phosphate - reduced ⇌ (R)-3-Hydroxydodecanoyl-[acyl-carrier protein] + Nicotinamide adenine dinucleotide phosphate  (cytosol)
   Genes: WP_089355012.1 or WP_089355355.1 or WP_089355582.1

18. 3-hydroxyacyl-[acyl-carrier-protein] dehydratase (n-C12:0) (3HAD120), EC 4.2.1.59
   (R)-3-Hydroxydodecanoyl-[acyl-carrier protein] → H2O + Trans-Dodec-2-enoyl-[acyl-carrier protein]  (cytosol)
   Genes: WP_089355563.1

19. Enoyl-[acyl-carrier-protein] reductase (NADH) (n-C12:0) (EAR120x), EC 2.3.1.-
   H+ + Nicotinamide adenine dinucleotide - reduced + Trans-Dodec-2-enoyl-[acyl-carrier protein] → Dodecanoyl-ACP (n-C12:0ACP) + Nicotinamide adenine dinucleotide  (cytosol)
   Genes: WP_089357637.1 or WP_089358303.1

20. 3-oxoacyl-[acyl-carrier-protein] synthase (n-C14:0) (3OAS140), EC 2.3.1.86
   Dodecanoyl-ACP (n-C12:0ACP) + H+ + Malonyl-[acyl-carrier protein] → 3-Oxotetradecanoyl-[acyl-carrier protein] + Acyl carrier protein + CO2  (cytosol)
   Genes: WP_089355562.1 or WP_089355612.1 or WP_089356103.1 or WP_089358164.1

21. 3-oxoacyl-[acyl-carrier-protein] reductase (n-C14:0) (3OAR140), EC 2.3.1.86
   3-Oxotetradecanoyl-[acyl-carrier protein] + H+ + Nicotinamide adenine dinucleotide phosphate - reduced ⇌ (R)-3-Hydroxytetradecanoyl-[acyl-carrier protein] + Nicotinamide adenine dinucleotide phosphate  (cytosol)
   Genes: WP_089355012.1 or WP_089355355.1 or WP_089355582.1

22. 3-hydroxyacyl-[acyl-carrier-protein] dehydratase (n-C14:0) (3HAD140), EC 4.2.1.59
   (R)-3-Hydroxytetradecanoyl-[acyl-carrier protein] → H2O + Trans-Tetradec-2-enoyl-[acyl-carrier protein]  (cytosol)
   Genes: WP_089355563.1

23. Enoyl-[acyl-carrier-protein] reductase (NADH) (n-C14:0) (EAR140x), EC 2.3.1.-
   H+ + Nicotinamide adenine dinucleotide - reduced + Trans-Tetradec-2-enoyl-[acyl-carrier protein] → Myristoyl-ACP (n-C14:0ACP) + Nicotinamide adenine dinucleotide  (cytosol)
   Genes: WP_089357637.1 or WP_089358303.1

24. 3-oxoacyl-[acyl-carrier-protein] synthase (n-C16:0) (3OAS160), EC 2.3.1.86
   H+ + Malonyl-[acyl-carrier protein] + Myristoyl-ACP (n-C14:0ACP) → 3-Oxohexadecanoyl-[acyl-carrier protein] + Acyl carrier protein + CO2  (cytosol)
   Genes: WP_089355562.1 or WP_089355612.1 or WP_089356103.1 or WP_089358164.1

25. 3-oxoacyl-[acyl-carrier-protein] reductase (n-C16:0) (3OAR160), EC 2.3.1.86
   3-Oxohexadecanoyl-[acyl-carrier protein] + H+ + Nicotinamide adenine dinucleotide phosphate - reduced ⇌ R-3-hydroxypalmitoyl-[acyl-carrier protein] + Nicotinamide adenine dinucleotide phosphate  (cytosol)
   Genes: WP_089355012.1 or WP_089355355.1 or WP_089355582.1

26. 3-hydroxyacyl-[acyl-carrier-protein] dehydratase (n-C16:0) (3HAD160), EC 4.2.1.59
   R-3-hydroxypalmitoyl-[acyl-carrier protein] → H2O + Trans-Hexadec-2-enoyl-[acyl-carrier protein]  (cytosol)
   Genes: WP_089355563.1

27. Enoyl-[acyl-carrier-protein] reductase (NADH) (n-C16:0) (EAR160x), EC 1.3.1.9
   H+ + Nicotinamide adenine dinucleotide - reduced + Trans-Hexadec-2-enoyl-[acyl-carrier protein] → Nicotinamide adenine dinucleotide + Palmitoyl-ACP (n-C16:0ACP)  (cytosol)
   Genes: WP_089357637.1 or WP_089358303.1

28. 3-oxoacyl-[acyl-carrier-protein] synthase (n-C18:0) (3OAS180), EC 2.3.1.41
   H+ + Malonyl-[acyl-carrier protein] + Palmitoyl-ACP (n-C16:0ACP) → 3-Oxooctadecanoyl-[acyl-carrier protein] + Acyl carrier protein + CO2  (cytosol)
   Genes: WP_089355562.1 or WP_089355612.1 or WP_089356103.1 or WP_089358164.1

29. 3-oxoacyl-[acyl-carrier-protein] reductase (n-C18:0) (3OAR180), EC 1.1.1.100
   3-Oxooctadecanoyl-[acyl-carrier protein] + H+ + Nicotinamide adenine dinucleotide phosphate - reduced ⇌ (R)-3-Hydroxyoctadecanoyl-[acyl-carrier protein] + Nicotinamide adenine dinucleotide phosphate  (cytosol)
   Genes: WP_089355012.1 or WP_089355355.1 or WP_089355582.1

30. 3-hydroxyacyl-[acyl-carrier-protein] dehydratase (n-C18:0) (3HAD180), EC 4.2.1.61
   (R)-3-Hydroxyoctadecanoyl-[acyl-carrier protein] → H2O + Trans-octadec-2-enoyl-[acyl-carrier protein]  (cytosol)
   Genes: WP_089355563.1

31. Enoyl-[acyl-carrier-protein] reductase (NADH) (n-C18:0) (EAR180x), EC 1.3.1.9
   H+ + Nicotinamide adenine dinucleotide - reduced + Trans-octadec-2-enoyl-[acyl-carrier protein] → Nicotinamide adenine dinucleotide + Octadecanoyl-ACP (n-C18:0ACP)  (cytosol)
   Genes: WP_089357637.1 or WP_089358303.1

32. Enoyl-[acyl-carrier-protein] reductase (NADPH) (n-C18:0) (EAR180y), EC 1.3.1.10
   H+ + Nicotinamide adenine dinucleotide phosphate - reduced + Trans-octadec-2-enoyl-[acyl-carrier protein] → Nicotinamide adenine dinucleotide phosphate + Octadecanoyl-ACP (n-C18:0ACP)  (cytosol)
   Genes: WP_089358303.1

33. Acyl-[acyl-carrier-protein] synthetase (n-C14:0) (AACPS1), EC 6.2.1.20
   Acyl carrier protein + ATP + Tetradecanoate (n-C14:0) → AMP + Myristoyl-ACP (n-C14:0ACP) + Diphosphate  (cytosol)
   Genes: WP_089355959.1

34. Fatty-acyl-ACP hydrolase (FA140ACPHi), EC 3.1.2.14
   H2O + Myristoyl-ACP (n-C14:0ACP) → Acyl carrier protein + H+ + Tetradecanoate (n-C14:0)  (cytosol)
   Genes: WP_089356861.1

35. Acyl-[acyl-carrier-protein] synthetase  (n-C14:1) (AACPS2), EC 6.2.1.20
   Acyl carrier protein + ATP + Tetradecenoate (n-C14:1) → AMP + Diphosphate + Cis-tetradec-7-enoyl-[acyl-carrier protein] (n-C14:1)  (cytosol)
   Genes: WP_089355959.1

36. 3-oxoacyl-[acyl-carrier-protein] synthase (n-C16:1) (3OAS161), EC 2.3.1.41
   H+ + Malonyl-[acyl-carrier protein] + Cis-tetradec-7-enoyl-[acyl-carrier protein] (n-C14:1) → 3-oxo-cis-palm-9-eoyl-[acyl-carrier protein] + Acyl carrier protein + CO2  (cytosol)
   Genes: WP_089355562.1 or WP_089355612.1 or WP_089356103.1 or WP_089358164.1

37. 3-oxoacyl-[acyl-carrier-protein] reductase (n-C16:1) (3OAR161), EC 1.1.1.100
   3-oxo-cis-palm-9-eoyl-[acyl-carrier protein] + H+ + Nicotinamide adenine dinucleotide phosphate - reduced → (R)-3-hydroxy-cis-palm-9-eoyl-[acyl-carrier protein] + Nicotinamide adenine dinucleotide phosphate  (cytosol)
   Genes: WP_089355012.1 or WP_089355355.1 or WP_089355582.1

38. 3-hydroxyacyl-[acyl-carrier-protein] dehydratase (n-C16:1) (3HAD161), EC 4.2.1.61
   (R)-3-hydroxy-cis-palm-9-eoyl-[acyl-carrier protein] → H2O + Trans-3-cis-9-palmitoleoyl-[acyl-carrier protein]  (cytosol)
   Genes: WP_089355563.1

39. Enoyl-[acyl-carrier-protein] reductase (NADH) (n-C16:1) (EAR161x), EC 1.3.1.9
   H+ + Nicotinamide adenine dinucleotide - reduced + Trans-3-cis-9-palmitoleoyl-[acyl-carrier protein] → Cis-hexadec-9-enoyl-[acyl-carrier protein] (n-C16:1) + Nicotinamide adenine dinucleotide  (cytosol)
   Genes: WP_089357637.1 or WP_089358303.1

40. 3-oxoacyl-[acyl-carrier-protein] synthase (n-C18:1) (3OAS181), EC 2.3.1.179
   H+ + Cis-hexadec-9-enoyl-[acyl-carrier protein] (n-C16:1) + Malonyl-[acyl-carrier protein] → 3-oxo-cis-vacc-11-enoyl-[acyl-carrier protein] + Acyl carrier protein + CO2  (cytosol)
   Genes: WP_089355562.1 or WP_089355612.1 or WP_089356103.1 or WP_089358164.1

41. 3-oxoacyl-[acyl-carrier-protein] reductase (n-C18:1) (3OAR181), EC 1.1.1.100
   3-oxo-cis-vacc-11-enoyl-[acyl-carrier protein] + H+ + Nicotinamide adenine dinucleotide phosphate - reduced → (R)-3-hydroxy-cis-vacc-11-enoyl-[acyl-carrier protein] + Nicotinamide adenine dinucleotide phosphate  (cytosol)
   Genes: WP_089355012.1 or WP_089355355.1 or WP_089355582.1

42. 3-hydroxyacyl-[acyl-carrier-protein] dehydratase (n-C18:1) (3HAD181), EC 4.2.1.61
   (R)-3-hydroxy-cis-vacc-11-enoyl-[acyl-carrier protein] → H2O + Trans-3-cis-11-vacceoyl-[acyl-carrier protein]  (cytosol)
   Genes: WP_089355563.1

43. Enoyl-[acyl-carrier-protein] reductase (NADH) (n-C18:1) (EAR181x), EC 1.3.1.9
   H+ + Nicotinamide adenine dinucleotide - reduced + Trans-3-cis-11-vacceoyl-[acyl-carrier protein] → Nicotinamide adenine dinucleotide + Cis-octadec-11-enoyl-[acyl-carrier protein] (n-C18:1)  (cytosol)
   Genes: WP_089357637.1 or WP_089358303.1

44. Enoyl-[acyl-carrier-protein] reductase (NADPH) (n-C18:1) (EAR181y), EC 1.3.1.10
   H+ + Nicotinamide adenine dinucleotide phosphate - reduced + Trans-3-cis-11-vacceoyl-[acyl-carrier protein] → Nicotinamide adenine dinucleotide phosphate + Cis-octadec-11-enoyl-[acyl-carrier protein] (n-C18:1)  (cytosol)
   Genes: WP_089358303.1

45. Acyl-[acyl-carrier-protein] synthetase  (n-C16:0) (AACPS3), EC 6.2.1.20
   Acyl carrier protein + ATP + Hexadecanoate (n-C16:0) → AMP + Palmitoyl-ACP (n-C16:0ACP) + Diphosphate  (cytosol)
   Genes: WP_089355959.1

46. Fatty-acyl-ACP hydrolase (FA160ACPHi), EC 3.1.2.14
   H2O + Palmitoyl-ACP (n-C16:0ACP) → Acyl carrier protein + H+ + Hexadecanoate (n-C16:0)  (cytosol)
   Genes: WP_089356861.1

47. Acyl-[acyl-carrier-protein] synthetase  (n-C16:1) (AACPS4)
   Acyl carrier protein + ATP + Hexadecenoate (n-C16:1) → AMP + Cis-hexadec-9-enoyl-[acyl-carrier protein] (n-C16:1) + Diphosphate  (cytosol)
   Genes: WP_089355959.1

48. Fatty-acyl-ACP hydrolase (FA161ACPHi), EC 3.1.2.14
   H2O + Cis-hexadec-9-enoyl-[acyl-carrier protein] (n-C16:1) → Acyl carrier protein + H+ + Hexadecenoate (n-C16:1)  (cytosol)
   Genes: WP_089356861.1

49. Acyl-[acyl-carrier-protein] synthetase  (n-C18:1) (AACPS5)
   Acyl carrier protein + ATP + Octadecenoate (n-C18:1) → AMP + Cis-octadec-11-enoyl-[acyl-carrier protein] (n-C18:1) + Diphosphate  (cytosol)
   Genes: WP_089355959.1

50. Acyl-[acyl-carrier-protein] synthetase  (n-C18:0) (AACPS6), EC 6.2.1.20
   Acyl carrier protein + ATP + Octadecanoate (n-C18:0) → AMP + Octadecanoyl-ACP (n-C18:0ACP) + Diphosphate  (cytosol)
   Genes: WP_089355959.1

51. Acyl-[acyl-carrier-protein] synthetase  (n-C12:0) (AACPS7), EC 6.2.1.
   Acyl carrier protein + ATP + Dodecanoate (n-C12:0) → AMP + Dodecanoyl-ACP (n-C12:0ACP) + Diphosphate  (cytosol)
   Genes: WP_089355959.1

52. Fatty-acyl-ACP hydrolase (FA120ACPHi), EC 3.1.2.21
   Dodecanoyl-ACP (n-C12:0ACP) + H2O → Acyl carrier protein + Dodecanoate (n-C12:0) + H+  (cytosol)
   Genes: WP_089356861.1

53. Acyl-[acyl-carrier-protein] synthetase  (n-C10:0) (AACPS8), EC 6.2.1.20
   Acyl carrier protein + ATP + Decanoate (n-C10:0) → AMP + Decanoyl-ACP (n-C10:0ACP) + Diphosphate  (cytosol)
   Genes: WP_089355959.1

54. Fatty-acyl-ACP hydrolase (FA100ACPHi), EC 3.1.2.21
   Decanoyl-ACP (n-C10:0ACP) + H2O → Acyl carrier protein + Decanoate (n-C10:0) + H+  (cytosol)
   Genes: WP_089356861.1

55. Acyl-[acyl-carrier-protein] synthetase  (n-C8:0) (AACPS9), EC 6.2.1.
   Acyl carrier protein + ATP + Octanoate (n-C8:0) → AMP + Octanoyl-ACP (n-C8:0ACP) + Diphosphate  (cytosol)
   Genes: WP_089355959.1

56. Fatty-acyl-ACP hydrolase (FA80ACPHi), EC 3.1.2.21
   H2O + Octanoyl-ACP (n-C8:0ACP) → Acyl carrier protein + H+ + Octanoate (n-C8:0)  (cytosol)
   Genes: WP_089356861.1

57. Enoyl-[acyl-carrier-protein] reductase (NADPH) (n-C16:1) (EAR161y), EC 1.3.1.10
   H+ + Nicotinamide adenine dinucleotide phosphate - reduced + Trans-3-cis-9-palmitoleoyl-[acyl-carrier protein] → Cis-hexadec-9-enoyl-[acyl-carrier protein] (n-C16:1) + Nicotinamide adenine dinucleotide phosphate  (cytosol)
   Genes: WP_089358303.1

58. Fatty-acyl-ACP hydrolase (FA141ACPHi), EC 3.1.2.14
   H2O + Cis-tetradec-7-enoyl-[acyl-carrier protein] (n-C14:1) → Acyl carrier protein + H+ + Tetradecenoate (n-C14:1)  (cytosol)
   Genes: WP_089356861.1

59. Enoyl-[acyl-carrier-protein] reductase (NADPH) (n-C16:0) (EAR160y), EC 1.3.1.10
   H+ + Nicotinamide adenine dinucleotide phosphate - reduced + Trans-Hexadec-2-enoyl-[acyl-carrier protein] → Nicotinamide adenine dinucleotide phosphate + Palmitoyl-ACP (n-C16:0ACP)  (cytosol)
   Genes: WP_089358303.1

60. Enoyl-[acyl-carrier-protein] reductase (NADPH) (n-C14:0) (EAR140y), EC 2.3.1.86
   H+ + Nicotinamide adenine dinucleotide phosphate - reduced + Trans-Tetradec-2-enoyl-[acyl-carrier protein] → Myristoyl-ACP (n-C14:0ACP) + Nicotinamide adenine dinucleotide phosphate  (cytosol)
   Genes: WP_089358303.1

61. Enoyl-[acyl-carrier-protein] reductase (NADPH) (n-C12:0) (EAR120y), EC 2.3.1.86
   H+ + Nicotinamide adenine dinucleotide phosphate - reduced + Trans-Dodec-2-enoyl-[acyl-carrier protein] → Dodecanoyl-ACP (n-C12:0ACP) + Nicotinamide adenine dinucleotide phosphate  (cytosol)
   Genes: WP_089358303.1

62. Enoyl-[acyl-carrier-protein] reductase (NADPH) (n-C10:0) (EAR100y), EC 2.3.1.86
   H+ + Nicotinamide adenine dinucleotide phosphate - reduced + Trans-Dec-2-enoyl-[acyl-carrier protein] → Decanoyl-ACP (n-C10:0ACP) + Nicotinamide adenine dinucleotide phosphate  (cytosol)
   Genes: WP_089358303.1

63. Trans-2-decenoyl-ACP isomerase (T2DECAI)
   Trans-Dec-2-enoyl-[acyl-carrier protein] ⇌ Cis-dec-3-enoyl-[acyl-carrier protein] (n-C10:1)  (cytosol)
   Genes: WP_089355563.1

64. 3-oxoacyl-[acyl-carrier-protein] synthase (n-C12:1) (3OAS121), EC 2.3.1.41
   Cis-dec-3-enoyl-[acyl-carrier protein] (n-C10:1) + H+ + Malonyl-[acyl-carrier protein] → 3-oxo-cis-dodec-5-enoyl-[acyl-carrier protein] + Acyl carrier protein + CO2  (cytosol)
   Genes: WP_089355562.1 or WP_089355612.1 or WP_089356103.1 or WP_089358164.1

65. 3-oxoacyl-[acyl-carrier-protein] reductase (n-C12:1) (3OAR121), EC 1.1.1.100
   3-oxo-cis-dodec-5-enoyl-[acyl-carrier protein] + H+ + Nicotinamide adenine dinucleotide phosphate - reduced → (R)-3-hydroxy-cis-dodec-5-enoyl-[acyl-carrier protein] + Nicotinamide adenine dinucleotide phosphate  (cytosol)
   Genes: WP_089355012.1 or WP_089355355.1 or WP_089355582.1

66. 3-hydroxyacyl-[acyl-carrier-protein] dehydratase (n-C12:1) (3HAD121), EC 4.2.1.61
   (R)-3-hydroxy-cis-dodec-5-enoyl-[acyl-carrier protein] → H2O + Trans-3-cis-5-dodecenoyl-[acyl-carrier protein]  (cytosol)
   Genes: WP_089355563.1

67. Enoyl-[acyl-carrier-protein] reductase (NADH) (n-C12:1) (EAR121x), EC 1.3.1.9
   H+ + Nicotinamide adenine dinucleotide - reduced + Trans-3-cis-5-dodecenoyl-[acyl-carrier protein] → Cis-dodec-5-enoyl-[acyl-carrier protein] (n-C12:1) + Nicotinamide adenine dinucleotide  (cytosol)
   Genes: WP_089357637.1 or WP_089358303.1

68. 3-oxoacyl-[acyl-carrier-protein] synthase (n-C14:1) (3OAS141), EC 2.3.1.41
   Cis-dodec-5-enoyl-[acyl-carrier protein] (n-C12:1) + H+ + Malonyl-[acyl-carrier protein] → 3-oxo-cis-myristol-7-eoyl-[acyl-carrier protein] + Acyl carrier protein + CO2  (cytosol)
   Genes: WP_089355562.1 or WP_089355612.1 or WP_089356103.1 or WP_089358164.1

69. 3-oxoacyl-[acyl-carrier-protein] reductase (n-C14:1) (3OAR141), EC 1.1.1.100
   3-oxo-cis-myristol-7-eoyl-[acyl-carrier protein] + H+ + Nicotinamide adenine dinucleotide phosphate - reduced → (R)-3-hydroxy-cis-myristol-7-eoyl-[acyl-carrier protein] + Nicotinamide adenine dinucleotide phosphate  (cytosol)
   Genes: WP_089355012.1 or WP_089355355.1 or WP_089355582.1

70. 3-hydroxyacyl-[acyl-carrier-protein] dehydratase (n-C14:1) (3HAD141), EC 4.2.1.61
   (R)-3-hydroxy-cis-myristol-7-eoyl-[acyl-carrier protein] → H2O + Trans-3-cis-7-myristoleoyl-[acyl-carrier protein]  (cytosol)
   Genes: WP_089355563.1

71. Enoyl-[acyl-carrier-protein] reductase (NADH) (n-C14:1) (EAR141x), EC 1.3.1.9
   H+ + Nicotinamide adenine dinucleotide - reduced + Trans-3-cis-7-myristoleoyl-[acyl-carrier protein] → Nicotinamide adenine dinucleotide + Cis-tetradec-7-enoyl-[acyl-carrier protein] (n-C14:1)  (cytosol)
   Genes: WP_089357637.1 or WP_089358303.1

72. Enoyl-[acyl-carrier-protein] reductase (NADPH) (n-C14:1) (EAR141y), EC 1.3.1.10
   H+ + Nicotinamide adenine dinucleotide phosphate - reduced + Trans-3-cis-7-myristoleoyl-[acyl-carrier protein] → Nicotinamide adenine dinucleotide phosphate + Cis-tetradec-7-enoyl-[acyl-carrier protein] (n-C14:1)  (cytosol)
   Genes: WP_089358303.1

73. Enoyl-[acyl-carrier-protein] reductase (NADPH) (n-C12:1) (EAR121y), EC 1.3.1.10
   H+ + Nicotinamide adenine dinucleotide phosphate - reduced + Trans-3-cis-5-dodecenoyl-[acyl-carrier protein] → Cis-dodec-5-enoyl-[acyl-carrier protein] (n-C12:1) + Nicotinamide adenine dinucleotide phosphate  (cytosol)
   Genes: WP_089358303.1

74. Enoyl-[acyl-carrier-protein] reductase (NADPH) (n-C8:0) (EAR80y), EC 2.3.1.86
   H+ + Nicotinamide adenine dinucleotide phosphate - reduced + Trans-Oct-2-enoyl-[acyl-carrier protein] → Nicotinamide adenine dinucleotide phosphate + Octanoyl-ACP (n-C8:0ACP)  (cytosol)
   Genes: WP_089358303.1

75. Enoyl-[acyl-carrier-protein] reductase (NADPH) (n-C6:0) (EAR60y), EC 2.3.1.86
   H+ + Nicotinamide adenine dinucleotide phosphate - reduced + Trans-Hex-2-enoyl-[acyl-carrier protein] → Hexanoyl-ACP (n-C6:0ACP) + Nicotinamide adenine dinucleotide phosphate  (cytosol)
   Genes: WP_089358303.1

76. Enoyl-[acyl-carrier-protein] reductase (NADPH) (n-C4:0) (EAR40y), EC 2.3.1.86
   But-2-enoyl-[acyl-carrier protein] + H+ + Nicotinamide adenine dinucleotide phosphate - reduced → Butyryl-ACP (n-C4:0ACP) + Nicotinamide adenine dinucleotide phosphate  (cytosol)
   Genes: WP_089358303.1

77. D-alanine-D-alanine ligase (reversible) (ALAALAr), EC 6.3.2.4
   2 D-Alanine + ATP ⇌ ADP + D-Alanyl-D-alanine + H+ + Phosphate  (cytosol)
   Genes: WP_089357932.1

78. UDP-N-acetylmuramoyl-L-alanyl-D-glutamyl-meso-2,6-diaminopimeloyl-D-alanyl-D-alanine synthetase (UGMDDS), EC 6.3.2.10
   D-Alanyl-D-alanine + ATP + UDP-N-acetylmuramoyl-L-alanyl-D-gamma-glutamyl-meso-2,6-diaminopimelate → ADP + H+ + Phosphate + UDP-N-acetylmuramoyl-L-alanyl-D-glutamyl-meso-2,6-diaminopimeloyl-D-alanyl-D-alanine  (cytosol)
   Genes: WP_089356548.1

79. Phospho-N-acetylmuramoyl-pentapeptide-transferase (meso-2,6-diaminopimelate) (PAPPT3), EC 2.7.8.13
   Undecaprenyl phosphate + UDP-N-acetylmuramoyl-L-alanyl-D-glutamyl-meso-2,6-diaminopimeloyl-D-alanyl-D-alanine → Undecaprenyl-diphospho-N-acetylmuramoyl-L-alanyl-D-glutamyl-meso-2,6-diaminopimeloyl-D-alanyl-D-alanine + UMP  (cytosol)
   Genes: WP_089357592.1

80. UDP-N-acetylglucosamine-N-acetylmuramyl-(pentapeptide)pyrophosphoryl-undecaprenol N-acetylglucosamine transferase (UAGPT3), EC 2.4.1.227
   UDP-N-acetyl-D-glucosamine + Undecaprenyl-diphospho-N-acetylmuramoyl-L-alanyl-D-glutamyl-meso-2,6-diaminopimeloyl-D-alanyl-D-alanine → H+ + Undecaprenyl-diphospho-N-acetylmuramoyl-(N-acetylglucosamine)-L-ala-D-glu-meso-2,6-diaminopimeloyl-D-ala-D-ala + UDP  (cytosol)
   Genes: WP_089357596.1

81. Fatty-acid-CoA ligase (decanoate transport via vectoral Co-A coupling) (FACOAL100t2pp)
   ATP [cytosol] + Coenzyme A [cytosol] + Decanoate (n-C10:0) [periplasm] + H+ [periplasm] → AMP [cytosol] + Decanoyl-CoA (n-C10:0CoA) [cytosol] + H+ [cytosol] + Diphosphate [cytosol]
   Genes: WP_089355730.1 or WP_089355959.1 or WP_089358188.1

82. Fatty-acid-CoA ligase (dodecanoate transport via vectoral Co-A coupling) (FACOAL120t2pp)
   ATP [cytosol] + Coenzyme A [cytosol] + Dodecanoate (n-C12:0) [periplasm] + H+ [periplasm] → AMP [cytosol] + Dodecanoyl-CoA (n-C12:0CoA) [cytosol] + H+ [cytosol] + Diphosphate [cytosol]
   Genes: WP_089355730.1 or WP_089355959.1 or WP_089358188.1

83. Fatty-acid-CoA ligase (tetradecanoate transport via vectoral Co-A coupling) (FACOAL140t2pp)
   ATP [cytosol] + Coenzyme A [cytosol] + H+ [periplasm] + Tetradecanoate (n-C14:0) [periplasm] → AMP [cytosol] + H+ [cytosol] + Diphosphate [cytosol] + Tetradecanoyl-CoA (n-C14:0CoA) [cytosol]
   Genes: WP_089355730.1 or WP_089355959.1 or WP_089358188.1

84. Fatty-acid-CoA thioesterase (tetradecanoate) (FACOAE140), EC 3.1.2.2
   H2O + Tetradecanoyl-CoA (n-C14:0CoA) → Coenzyme A + H+ + Tetradecanoate (n-C14:0)  (cytosol)
   Genes: WP_089358397.1

85. Fatty-acid-CoA ligase (tetradecenoate transport via vectoral Co-A coupling) (FACOAL141t2pp)
   ATP [cytosol] + Coenzyme A [cytosol] + H+ [periplasm] + Tetradecenoate (n-C14:1) [periplasm] → AMP [cytosol] + H+ [cytosol] + Diphosphate [cytosol] + Tetradecenoyl-CoA (n-C14:1CoA) [cytosol]
   Genes: WP_089355730.1 or WP_089355959.1 or WP_089358188.1

86. Fatty-acid-CoA ligase (hexadecanoate transport via vectoral Co-A coupling) (FACOAL160t2pp)
   ATP [cytosol] + Coenzyme A [cytosol] + H+ [periplasm] + Hexadecanoate (n-C16:0) [periplasm] → AMP [cytosol] + H+ [cytosol] + Palmitoyl-CoA (n-C16:0CoA) [cytosol] + Diphosphate [cytosol]
   Genes: WP_089355730.1 or WP_089355959.1 or WP_089358188.1

87. Fatty-acid-CoA thioesterase (hexadecanoate) (FACOAE160), EC 3.1.2.22
   H2O + Palmitoyl-CoA (n-C16:0CoA) → Coenzyme A + H+ + Hexadecanoate (n-C16:0)  (cytosol)
   Genes: WP_089358397.1

88. Fatty-acid-CoA ligase (hexadecenoate transport via vectoral Co-A coupling) (FACOAL161t2pp)
   ATP [cytosol] + Coenzyme A [cytosol] + H+ [periplasm] + Hexadecenoate (n-C16:1) [periplasm] → AMP [cytosol] + H+ [cytosol] + Hexadecenoyl-CoA (n-C16:1CoA) [cytosol] + Diphosphate [cytosol]
   Genes: WP_089355730.1 or WP_089355959.1 or WP_089358188.1

89. Fatty-acid-CoA thioesterase (hexadecenoate) (FACOAE161)
   H2O + Hexadecenoyl-CoA (n-C16:1CoA) → Coenzyme A + H+ + Hexadecenoate (n-C16:1)  (cytosol)
   Genes: WP_089358397.1

90. Fatty-acid-CoA ligase (octadecanoate transport via vectoral Co-A coupling) (FACOAL180t2pp)
   ATP [cytosol] + Coenzyme A [cytosol] + H+ [periplasm] + Octadecanoate (n-C18:0) [periplasm] → AMP [cytosol] + H+ [cytosol] + Diphosphate [cytosol] + Stearoyl-CoA (n-C18:0CoA) [cytosol]
   Genes: WP_089355730.1 or WP_089355959.1 or WP_089358188.1

91. Fatty-acid-CoA ligase (octadecenoate transport via vectoral Co-A coupling) (FACOAL181t2pp)
   ATP [cytosol] + Coenzyme A [cytosol] + H+ [periplasm] + Octadecenoate (n-C18:1) [periplasm] → AMP [cytosol] + H+ [cytosol] + Octadecenoyl-CoA (n-C18:1CoA) [cytosol] + Diphosphate [cytosol]
   Genes: WP_089355730.1 or WP_089355959.1 or WP_089358188.1

92. Fatty-acid-CoA ligase (hexanoate transport via vectoral Co-A coupling) (FACOAL60t2pp)
   ATP [cytosol] + Coenzyme A [cytosol] + H+ [periplasm] + Hexanoate (n-C6:0) [periplasm] → AMP [cytosol] + H+ [cytosol] + Hexanoyl-CoA (n-C6:0CoA) [cytosol] + Diphosphate [cytosol]
   Genes: WP_089355730.1 or WP_089355959.1 or WP_089358188.1

93. Fatty-acid-CoA ligase (octanoate transport via vectoral Co-A coupling) (FACOAL80t2pp)
   ATP [cytosol] + Coenzyme A [cytosol] + H+ [periplasm] + Octanoate (n-C8:0) [periplasm] → AMP [cytosol] + H+ [cytosol] + Octanoyl-CoA (n-C8:0CoA) [cytosol] + Diphosphate [cytosol]
   Genes: WP_089355730.1 or WP_089355959.1 or WP_089358188.1

94. Fatty-acid-CoA thioesterase (octanoate) (FACOAE80)
   H2O + Octanoyl-CoA (n-C8:0CoA) → Coenzyme A + H+ + Octanoate (n-C8:0)  (cytosol)

95. Glucosamine-1-phosphate N-acetyltransferase (G1PACT), EC 2.3.1.157
   Acetyl-CoA + D-Glucosamine 1-phosphate → N-Acetyl-D-glucosamine 1-phosphate + Coenzyme A + H+  (cytosol)
   Genes: WP_089355171.1 or WP_089355568.1 or WP_089358212.1

96. UDP-N-acetylglucosamine diphosphorylase (UAGDP), EC 2.7.7.23
   N-Acetyl-D-glucosamine 1-phosphate + H+ + UTP → Diphosphate + UDP-N-acetyl-D-glucosamine  (cytosol)
   Genes: WP_089355171.1 or WP_089355568.1 or WP_089358212.1

97. UDP-N-acetylglucosamine 1-carboxyvinyltransferase (UAGCVT), EC 2.5.1.7
   Phosphoenolpyruvate + UDP-N-acetyl-D-glucosamine → Phosphate + UDP-N-acetyl-3-O-(1-carboxyvinyl)-D-glucosamine  (cytosol)
   Genes: WP_089356928.1

98. UDP-N-acetylenolpyruvoylglucosamine reductase (UAPGR), EC 1.3.1.98
   H+ + Nicotinamide adenine dinucleotide phosphate - reduced + UDP-N-acetyl-3-O-(1-carboxyvinyl)-D-glucosamine → Nicotinamide adenine dinucleotide phosphate + UDP-N-acetylmuramate  (cytosol)
   Genes: WP_089357744.1

99. UDP-N-acetylmuramoyl-L-alanine synthetase (UAMAS), EC 6.3.2.8
   L-Alanine + ATP + UDP-N-acetylmuramate → ADP + H+ + Phosphate + UDP-N-acetylmuramoyl-L-alanine  (cytosol)
   Genes: WP_089357597.1

100. UDP-N-acetylmuramoyl-L-alanyl-D-glutamate synthetase (UAMAGS), EC 6.3.2.9
   ATP + D-Glutamate + UDP-N-acetylmuramoyl-L-alanine → ADP + H+ + Phosphate + UDP-N-acetylmuramoyl-L-alanyl-D-glutamate  (cytosol)
   Genes: WP_089357594.1

101. UDP-N-acetylmuramoyl-L-alanyl-D-glutamyl-meso-2,6-diaminopimelate synthetase (UAAGDS), EC 6.3.2.13
   Meso-2,6-Diaminoheptanedioate + ATP + UDP-N-acetylmuramoyl-L-alanyl-D-glutamate → ADP + H+ + Phosphate + UDP-N-acetylmuramoyl-L-alanyl-D-gamma-glutamyl-meso-2,6-diaminopimelate  (cytosol)
   Genes: WP_089357591.1

102. Alpha-D-glucose cytidylyltransferase (G1PCTYT), EC 2.7.7.33
   CTP + D-Glucose 1-phosphate + H+ ⇌ Diphosphate + CDP-glucose  (cytosol)

103. CDP glucose 4 6 dehydratase (CDPGLC46DH), EC 4.2.1.45
   CDP-glucose → H2O + CDP-4-dehydro-6-deoxy-D-glucose  (cytosol)

104. CDP 4 dehydro 6 deoxyglucose reductase (CDP4D6DGLCRx)
   H+ + Nicotinamide adenine dinucleotide - reduced + CDP-4-dehydro-6-deoxy-D-glucose → H2O + Nicotinamide adenine dinucleotide + CDP-4-dehydro-3-6-dideoxy-D-glucose  (cytosol)

105. CDP abequose synthase (CDPABEQS)
   H+ + Nicotinamide adenine dinucleotide - reduced + CDP-4-dehydro-3-6-dideoxy-D-glucose → Nicotinamide adenine dinucleotide + CDP-abequose  (cytosol)

106. Abequosyl transferase (UDCPAT)
   CDP-abequose + Undecaprenyl diphosphate galactose-rhamnose-mannose → CDP + H+ + Undecaprenyl diphosphate galactose-rhamnose-mannose-abequose  (cytosol)

107. O-antigen Acetyl-Transferase (OACT)
   Acetyl-CoA + Undecaprenyl diphosphate galactose-rhamnose-mannose-abequose → Coenzyme A + Undecaprenyl diphosphate galactose-rhamnose-mannose-abequose-acetyl  (cytosol)

108. Glucose-1-phosphate thymidylyltransferase (G1PTT), EC 2.7.7.24
   DTTP + D-Glucose 1-phosphate + H+ → DTDPglucose + Diphosphate  (cytosol)
   Genes: WP_089355393.1

109. DTDPglucose 4,6-dehydratase (TDPGDH), EC 4.2.1.46
   DTDPglucose → DTDP-4-dehydro-6-deoxy-D-glucose + H2O  (cytosol)
   Genes: WP_089355392.1

110. DTDP-4-dehydrorhamnose 3,5-epimerase (TDPDRE), EC 5.1.3.13
   DTDP-4-dehydro-6-deoxy-D-glucose → DTDP-4-dehydro-6-deoxy-L-mannose  (cytosol)
   Genes: WP_089355394.1

111. DTDP-4-dehydrorhamnose reductase (TDPDRR), EC 1.1.1.133
   DTDP-4-dehydro-6-deoxy-L-mannose + H+ + Nicotinamide adenine dinucleotide phosphate - reduced → DTDP-L-rhamnose + Nicotinamide adenine dinucleotide phosphate  (cytosol)
   Genes: WP_089355166.1

112. Rhamnosyl transferase (UDCPRT)
   DTDP-L-rhamnose + Undecaprenyl diphosphate galactose → DTDP + H+ + Undecaprenyl diphosphate galactose-rhamnose  (cytosol)

113. Mannosyl transferase (UDCPMT)
   GDP-D-mannose + Undecaprenyl diphosphate galactose-rhamnose → GDP + H+ + Undecaprenyl diphosphate galactose-rhamnose-mannose  (cytosol)

114. UTP-glucose-1-phosphate uridylyltransferase (irreversible) (GALUi), EC 2.7.7.9
   D-Glucose 1-phosphate + H+ + UTP → Diphosphate + UDPglucose  (cytosol)
   Genes: WP_089356577.1

115. UDPglucose 6-dehydrogenase (UDPGD), EC 1.1.1.22
   H2O + 2 Nicotinamide adenine dinucleotide + UDPglucose → 3 H+ + 2 Nicotinamide adenine dinucleotide - reduced + UDP-D-glucuronate  (cytosol)
   Genes: WP_089355276.1

116. Glutamine-fructose-6-phosphate transaminase (GF6PTA), EC 2.6.1.16
   D-Fructose 6-phosphate + L-Glutamine → D-Glucosamine 6-phosphate + L-Glutamate  (cytosol)
   Genes: WP_089357480.1

117. Phosphoglucosamine mutase (PGAMT), EC 5.4.2.10
   D-Glucosamine 1-phosphate ⇌ D-Glucosamine 6-phosphate  (cytosol)

118. Glutamate racemase (GLUR), EC 5.1.1.3
   D-Glutamate ⇌ L-Glutamate  (cytosol)
   Genes: WP_089356128.1

119. Mannose-1-phosphate guanylyltransferase (GDP) (MAN1PT2), EC 2.7.7.22
   GDP + H+ + D-Mannose 1-phosphate → GDP-D-mannose + Phosphate  (cytosol)
   Genes: WP_089355478.1

120. Myo-inositol 1-phosphatase (MI1PP), EC 3.1.3.25
   H2O + 1D-myo-Inositol 1-phosphate → Myo-Inositol + Phosphate  (cytosol)
   Genes: WP_089354918.1

121. Undecaprenyl-diphosphatase (UDCPDP)
   H2O + Undecaprenyl diphosphate → H+ + Phosphate + Undecaprenyl phosphate  (cytosol)
   Genes: WP_089357726.1

122. Undecaprenol-phosphate galactosephosphotransferase (UDCPGT)
   2 H+ + Undecaprenyl phosphate + UDPgalactose → UMP + Undecaprenyl diphosphate galactose  (cytosol)

123. Undecaprenyl-diphosphatase (periplasm) (UDCPDPex)
   H2O + Undecaprenyl diphosphate → H+ + Phosphate + Undecaprenyl phosphate  (extracellular space)
   Genes: WP_089357726.1

Genes: WP_089355563.1, WP_089355012.1, WP_089355355.1, WP_089355582.1, WP_089355562.1, WP_089355612.1, WP_089356103.1, WP_089358164.1, WP_089355959.1, WP_089357932.1, WP_089357637.1, WP_089358303.1, WP_089356861.1, WP_089358397.1, WP_089355730.1, WP_089358188.1, WP_089355171.1, WP_089355568.1, WP_089358212.1, WP_089355393.1, WP_089356577.1, WP_089357480.1, WP_089356128.1, WP_089355478.1, WP_089354918.1, WP_089357592.1, WP_089355394.1, WP_089355166.1, WP_089355392.1, WP_089357591.1, WP_089356928.1, WP_089357596.1, WP_089357594.1, WP_089357597.1, WP_089357744.1, WP_089357726.1, WP_089355276.1, WP_089356548.1